Sec pathway in Stigmatella aurantiaca DW43-1

Genome GCF_000165485.1 (Myxococcota); 6 of 9 orthologous groups present.

- SecA, Preprotein translocase subunit SecA (COG0653): STAUR_RS29770 (WP_013377099.1, 936 aa)
- SecG, Protein translocase subunit SecG (COG1314): STAUR_RS25770 (WP_002617800.1, 143 aa)
- SecY, Preprotein translocase subunit SecY (COG0201): STAUR_RS18500 (WP_013375890.1, 448 aa)
- Srp, Signal recognition particle GTPase Srp/Ffh (COG0541): STAUR_RS27770 (WP_013376892.1, 544 aa)
- FtsY, Signal recognition particle GTPase FtsY (COG0552): STAUR_RS31435 (WP_002612232.1, 527 aa)
- YidC, Membrane protein insertase Oxa1/YidC/SpoIIIJ (COG0706): STAUR_RS41140 (WP_013378358.1, 607 aa)
Not found in this genome: SecB (COG1952), SecE (COG0690), Oxa1 (COG1422)
